Organism: Galerina marginata CBS 339.88. Proteins placed by automatic annotation (unreviewed entries).

Sub-pathway: protoheme from protoporphyrin-IX
Step 1 of 1: protoporphyrin ferrochelatase (EC 4.98.1.1). Genes: GALMADRAFT_69032 (A0A067T7K2)
  heme b + 2 H(+) = protoporphyrin IX + Fe(2+) [RHEA:22584]

Pathway: protoheme biosynthesis (porphyrin-containing compound metabolism) in Galerina marginata CBS 339.88.
